Micromonospora chersina CA-265345

Carbohydrate-active enzymes of this genome, by CAZy family (locus or protein name [GenBank protein]).
Taxonomy ID: 47854
Lineage: cellular organisms; Bacteria; Bacillati; Actinomycetota; Actinomycetes; Micromonosporales; Micromonosporaceae; Micromonospora
Glycoside Hydrolases (GH) in 126 proteins; GlycosylTransferases (GT) in 83 proteins; Polysaccharide Lyases (PL) in 1 proteins; Carbohydrate Esterases (CE) in 17 proteins; Auxiliary Activitys (AA) in 4 proteins; Carbohydrate-Binding Modules (CBM) in 80 proteins

GH1 (5): ACQPZN_23990 [XVT93875.1]; ACQPZN_16185 [XVT92425.1]; ACQPZN_08485 [XVT96881.1]; ACQPZN_21270 [XVT93371.1]; ACQPZN_29060 [XVT94808.1]
GH2 (1): ACQPZN_06555 [XVT96528.1]
GH3 (7): ACQPZN_18405 [XVT92843.1]; ACQPZN_18325 [XVT92828.1]; ACQPZN_10615 [XVT97279.1]; ACQPZN_15690 [XVT98239.1]; ACQPZN_06305 [XVT96480.1]; ACQPZN_14405 [XVT98000.1]; ACQPZN_24095 [XVT93895.1]
GH5+CBM2 (2): ACQPZN_08770 [XVT96927.1]; ACQPZN_07865 [XVT96769.1]
GH6 (1): ACQPZN_18250 [XVT92813.1]
GH6+CBM2 (1): ACQPZN_15530 [XVT98207.1]
GH9+CBM3+CBM2 (1): ACQPZN_08525 [XVT96889.1]
GH10 (1): ACQPZN_09075 [XVT96980.1]
GH10+CBM13 (2): ACQPZN_20505 [XVT93228.1]; ACQPZN_12050 [XVT98440.1]
GH10+CBM13+GH62 (1): ACQPZN_08530 [XVT96890.1]
GH10+CBM2 (1): ACQPZN_09070 [XVT96979.1]
GH11+CBM2 (1): ACQPZN_09125 [XVT96990.1]
GH12+CBM2 (1): ACQPZN_05960 [XVT96419.1]
GH13 (7): ACQPZN_12625 (TreY) [XVT97656.1]; ACQPZN_03835 [XVT96018.1]; ACQPZN_24220 [XVT93919.1]; ACQPZN_09980 [XVT97156.1]; ACQPZN_13475 [XVT97821.1]; ACQPZN_25875 [XVT98562.1]; ACQPZN_26430 [XVT94324.1]
GH13+CBM41+CBM41+CBM48+GH13 (1): ACQPZN_21705 (PulA) [XVT93454.1]
GH15 (6): ACQPZN_21085 [XVT93344.1]; ACQPZN_10425 [XVT97242.1]; ACQPZN_25510 (OtsB) [XVT98556.1]; ACQPZN_14115 [XVT97945.1]; ACQPZN_23865 [XVT93853.1]; ACQPZN_13055 [XVT97738.1]
GH16+CBM13 (1): ACQPZN_18410 [XVT92844.1]
GH16+CBM6 (1): ACQPZN_26450 [XVT94328.1]
GH18 (1): ACQPZN_20250 [XVT93179.1]
GH18+CBM13 (1): ACQPZN_09570 [XVT97078.1]
GH20 (1): ACQPZN_24650 [XVT93999.1]
GH25 (2): ACQPZN_19755 [XVT93086.1]; ACQPZN_04225 [XVT96090.1]
GH25+CBM92 (1): ACQPZN_30270 [XVT95032.1]
GH25+CBM92+CBM92 (1): ACQPZN_15775 [XVT98256.1]
GH26 (4): ACQPZN_31245 [XVT95203.1]; ACQPZN_20195 [XVT93169.1]; ACQPZN_20190 [XVT93168.1]; ACQPZN_20185 [XVT93167.1]
GH27+CBM13 (1): ACQPZN_20420 [XVT93212.1]
GH30+CBM13 (1): ACQPZN_16180 [XVT92424.1]
GH31 (1): ACQPZN_21080 [XVT93343.1]
GH32+CBM38 (1): ACQPZN_19145 [XVT92974.1]
GH36 (1): ACQPZN_08790 [XVT96930.1]
GH38 (1): ACQPZN_09160 [XVT96997.1]
GH42 (1): ACQPZN_08810 [XVT96934.1]
GH43 (2): ACQPZN_28695 [XVT94740.1]; ACQPZN_18930 [XVT92934.1]
GH43+CBM6+CBM22 (1): ACQPZN_20480 [XVT93223.1]
GH43+CBM91 (1): ACQPZN_09080 [XVT96981.1]
GH51 (2): ACQPZN_13540 (fragment) [XVT97834.1]; ACQPZN_28675 [XVT94736.1]
GH55 (1): ACQPZN_03230 [XVT95908.1]
GH63 (1): ACQPZN_12165 [XVT98442.1]
GH65 (2): ACQPZN_01310 [XVT98338.1]; ACQPZN_02810 [XVT95829.1]
GH67 (1): ACQPZN_09110 [XVT96987.1]
GH74+CBM2 (1): ACQPZN_24155 [XVT93907.1]
GH81 (1): ACQPZN_18090 [XVT92781.1]
GH87 (1): ACQPZN_13450 [XVT97816.1]
GH87+CBM32+CBM32 (1): ACQPZN_13480 [XVT97822.1]
GH114 (1): ACQPZN_06925 [XVT96595.1]
GH133 (1): ACQPZN_21385 [XVT93394.1]
GH141+CBM13 (1): ACQPZN_20485 [XVT93224.1]
GH176 (9): ACQPZN_13140 [XVT97755.1]; ACQPZN_17760 [XVT92718.1]; ACQPZN_25705 [XVT94191.1]; ACQPZN_07535 [XVT96705.1]; ACQPZN_12425 [XVT97617.1]; ACQPZN_13125 [XVT97752.1]; ACQPZN_13280 [XVT97782.1]; ACQPZN_09655 [XVT98422.1]; ACQPZN_29180 [XVT94831.1]
GH184 (16): ACQPZN_12920 [XVT97711.1]; ACQPZN_28975 [XVT94793.1]; ACQPZN_12490 [XVT97630.1]; ACQPZN_30075 [XVT94997.1]; ACQPZN_10260 [XVT97210.1]; ACQPZN_17115 [XVT92596.1]; ACQPZN_26175 [XVT94276.1]; ACQPZN_06240 [XVT96467.1]; ACQPZN_24875 [XVT94038.1]; ACQPZN_17055 [XVT92584.1]; ACQPZN_17110 [XVT92595.1]; ACQPZN_26125 [XVT94266.1]; ACQPZN_12315 [XVT97597.1]; ACQPZN_05345 [XVT96302.1]; ACQPZN_12335 [XVT97601.1]; ACQPZN_08660 [XVT96909.1]
GHnc (5): ACQPZN_31185 [XVT95191.1]; ACQPZN_22170 [XVT93540.1]; ACQPZN_28735 [XVT94748.1]; ACQPZN_21380 [XVT93393.1]; ACQPZN_09645 (fragment) [XVT97093.1]
GHnc+CBM50 (1): ACQPZN_18320 [XVT92827.1]
GT1 (3): ACQPZN_16160 [XVT92420.1]; ACQPZN_31205 (fragment) [XVT95195.1]; ACQPZN_31200 (fragment) [XVT95194.1]
GT2 (19): ACQPZN_22945 [XVT93683.1]; ACQPZN_31190 [XVT95192.1]; ACQPZN_16455 [XVT92472.1]; ACQPZN_10525 [XVT97261.1]; ACQPZN_09735 [XVT97109.1]; ACQPZN_13385 [XVT97803.1]; ACQPZN_17180 [XVT92607.1]; ACQPZN_31110 [XVT95176.1]; ACQPZN_09900 [XVT98424.1]; ACQPZN_18475 [XVT92856.1]; ACQPZN_11635 [XVT97476.1]; ACQPZN_11550 [XVT98434.1]; ACQPZN_24090 [XVT93894.1]; ACQPZN_11545 [XVT97459.1]; ACQPZN_20200 [XVT93170.1]; ACQPZN_12545 [XVT97640.1]; ACQPZN_12395 [XVT97612.1]; ACQPZN_02765 [XVT95820.1]; ACQPZN_20795 [XVT93286.1]
GT4 (28): ACQPZN_10040 [XVT97168.1]; ACQPZN_30685 [XVT95102.1]; ACQPZN_26860 [XVT94401.1]; ACQPZN_04750 [XVT96190.1]; ACQPZN_11530 [XVT97456.1]; ACQPZN_09895 [XVT97140.1]; ACQPZN_11555 [XVT97460.1]; ACQPZN_10745 [XVT97305.1]; ACQPZN_09720 [XVT97106.1]; ACQPZN_09870 [XVT97135.1]; ACQPZN_11560 [XVT97461.1]; ACQPZN_31285 [XVT95211.1]; ACQPZN_06080 [XVT96441.1]; ACQPZN_21390 [XVT93395.1]; ACQPZN_02180 [XVT95714.1]; ACQPZN_29020 (MshA) [XVT94801.1]; ACQPZN_23175 [XVT93725.1]; ACQPZN_12715 [XVT97673.1]; ACQPZN_11775 [XVT97498.1]; ACQPZN_09985 (GlgA) [XVT97157.1]; ACQPZN_26575 [XVT98572.1]; ACQPZN_12615 [XVT97654.1]; ACQPZN_12400 [XVT98444.1]; ACQPZN_18780 [XVT92905.1]; ACQPZN_19900 [XVT93113.1]; ACQPZN_10550 [XVT97266.1]; ACQPZN_09865 [XVT97134.1]; ACQPZN_06090 [XVT96443.1]
GT9 (5): ACQPZN_09730 (fragment) [XVT97108.1]; ACQPZN_02430 [XVT98353.1]; ACQPZN_09700 [XVT97103.1]; ACQPZN_10570 [XVT97270.1]; ACQPZN_10540 [XVT97264.1]
GT20 (2): ACQPZN_25505 [XVT94156.1]; ACQPZN_23100 [XVT93711.1]
GT26 (1): ACQPZN_00350 [XVT95382.1]
GT28 (2): ACQPZN_22765 (MurG) [XVT93650.1]; ACQPZN_18750 [XVT98491.1]
GT39 (1): ACQPZN_03670 [XVT95990.1]
GT51 (6): ACQPZN_25530 [XVT94159.1]; ACQPZN_21565 [XVT93428.1]; ACQPZN_18255 [XVT92814.1]; ACQPZN_30350 [XVT95046.1]; ACQPZN_26250 [XVT94291.1]; ACQPZN_31710 [XVT95289.1]
GT81 (1): ACQPZN_12720 [XVT98447.1]
GT87 (4): ACQPZN_06205 [XVT96464.1]; ACQPZN_07575 [XVT96713.1]; ACQPZN_10900 [XVT97336.1]; ACQPZN_31610 [XVT95271.1]
GT119 (2): ACQPZN_00380 [XVT98637.1]; ACQPZN_22770 [XVT98529.1]
GTnc (6): ACQPZN_09875 [XVT97136.1]; ACQPZN_10020 [XVT97164.1]; ACQPZN_11585 [XVT97466.1]; ACQPZN_02435 [XVT95759.1]; ACQPZN_09725 [XVT97107.1]; ACQPZN_10545 [XVT97265.1]
CE1 (1): ACQPZN_23450 [XVT93777.1]
CE1+CBM2 (1): ACQPZN_13365 [XVT97799.1]
CE4 (5): ACQPZN_29220 [XVT94837.1]; ACQPZN_01160 [XVT95528.1]; ACQPZN_18745 [XVT92899.1]; ACQPZN_26310 [XVT94301.1]; ACQPZN_11535 [XVT97457.1]
CE4+GT2 (3): ACQPZN_16575 [XVT92493.1]; ACQPZN_01575 [XVT95603.1]; ACQPZN_03090 [XVT95884.1]
CE7 (1): ACQPZN_09120 [XVT96989.1]
CE9 (1): ACQPZN_29555 (NagA) [XVT94898.1]
CE14 (3): ACQPZN_27170 (MshB) [XVT94453.1]; ACQPZN_15970 [XVT98295.1]; ACQPZN_04675 (McA) [XVT96176.1]
CEnc+CBM2 (1): ACQPZN_20425 [XVT93213.1]
AA10 (1): ACQPZN_05295 [XVT96292.1]
AA10+CBM12 (1): ACQPZN_13545 [XVT97835.1]
AA10+CBM2 (2): ACQPZN_21680 [XVT93449.1]; ACQPZN_08290 [XVT96844.1]
CBM2 (5): ACQPZN_28580 [XVT94717.1]; ACQPZN_13530 (fragment) [XVT97832.1]; ACQPZN_21710 [XVT93455.1]; ACQPZN_03100 [XVT95886.1]; ACQPZN_13490 [XVT97824.1]
CBM2+GH18 (2): ACQPZN_26445 [XVT94327.1]; ACQPZN_23010 [XVT93695.1]
CBM2+GH48 (1): ACQPZN_21265 [XVT98513.1]
CBM2+GH6 (1): ACQPZN_25980 [XVT94241.1]
CBM2+GH62 (1): ACQPZN_20430 [XVT93214.1]
CBM2+PL11 (1): ACQPZN_22355 [XVT93575.1]
CBM4+GH9+CBM2 (1): ACQPZN_10365 [XVT97230.1]
CBM6 (2): ACQPZN_24430 [XVT93958.1]; ACQPZN_14060 [XVT97934.1]
CBM6+CBM13 (2): ACQPZN_24455 [XVT93963.1]; ACQPZN_24460 [XVT93964.1]
CBM12+GH18 (1): ACQPZN_16170 [XVT92422.1]
CBM13 (2): ACQPZN_31115 [XVT95177.1]; ACQPZN_05365 [XVT96305.1]
CBM13+CEnc (1): ACQPZN_20490 [XVT93225.1]
CBM13+GH43+CBM91 (1): ACQPZN_20500 [XVT93227.1]
CBM13+GH62 (1): ACQPZN_20475 [XVT93222.1]
CBM16 (1): ACQPZN_29630 [XVT94912.1]
CBM32 (2): ACQPZN_18295 [XVT92822.1]; ACQPZN_17750 [XVT92716.1]
CBM32+CBM32+CBM32+GH87 (1): ACQPZN_13485 [XVT97823.1]
CBM32+CBM32+GH3 (1): ACQPZN_20295 [XVT93188.1]
CBM32+CBM32+GH55 (1): ACQPZN_13370 [XVT97800.1]
CBM32+CBM32+GH64 (1): ACQPZN_20300 [XVT93189.1]
CBM35 (1): ACQPZN_15610 [XVT98223.1]
CBM42 (1): ACQPZN_20495 [XVT93226.1]
CBM48+GH13 (3): ACQPZN_12620 (GlgX) [XVT97655.1]; ACQPZN_09975 (GlgB) [XVT97155.1]; ACQPZN_12630 (TreZ) [XVT97657.1]
CBM50 (1): ACQPZN_01240 [XVT95544.1]
CBM57+CBM57 (1): ACQPZN_31250 [XVT95204.1]
CBM63 (1): ACQPZN_06125 [XVT96450.1]
CBM84 (1): ACQPZN_19615 [XVT93059.1]
CBM92+CBM92 (2): ACQPZN_31755 [XVT95298.1]; ACQPZN_00955 [XVT95492.1]
CBMnc (2): ACQPZN_08230 [XVT96832.1]; ACQPZN_08305 [XVT96847.1]
CBMnc+GH13 (1): ACQPZN_03860 [XVT96023.1]